L-arabinan degradation in Epilithonimonas xixisoli

Class: Glycan metabolism. Proteins placed by automatic annotation (unreviewed entries).

Other members. Genes: B0I22_1031 (A0A4V3H2Y5)
